ABC transporters - Sporomusa ovata
KEGG pathway sova02010
Organism: Sporomusa ovata (Prokaryotes > Bacteria > other Bacillota > Sporomusa)
Genes are placed on KEGG's reference pathway by orthology. The organism may not use every step.
Only part of this genome's gene assignments is listed here.
Class: Environmental Information Processing > Membrane transport

Interactions and regulation (reference wiring, genes placed by orthology)
  Orthophosphate is linked to the complex of pstB3/pstB + pstA_1/pstA_2 + pstC_1/pstC_2 + pstS1/pstS (relation type not given).
  Molybdate/Tungstate is linked to SOV_16820 [wtpA] (relation type not given).
  Tungstate is linked to the complex of opuCA_2 + cysW + SOV_19180 [tupA] (relation type not given).
  L-Glutamine is linked to the complex of glnQ_5 + glnP + glnH_1/glnH_2/glnH_3 (relation type not given).
  Alkanesulfonate is linked to the complex of ssuB_2/cmpD_3/cmpD_5 + cmpB group (cmpB, ssuC_4, ssuC_6, ssuC_7, ssuC_8, ssuC_9) + ssuA_4 group (ssuA_4, ssuA_5, ssuA_7, SOV_08110 [ssuA], SOV_46980 [ssuA], SOV_47000 [ssuA]) (relation type not given).
  Lipo-oligosaccharide is linked to lptB_1/drrA_4 (relation type not given).
  Fe3+ is linked to the complex of potA + phnV + idiA/futA1 (relation type not given).
  Molybdate is linked to the complex of phnT/cysA + cysT + SOV_46950 [modA] (relation type not given).
  L-Arginine/L-Lysine/L-Histidine is linked to glnQ_1/artM_1 (relation type not given).
  S-Methyl-L-cysteine is linked to the complex of yxeO_1/yxeO_2 + yxeN_1/yxeN_2 + yxeM_1/yxeM_2 (relation type not given).
  Lipopolysaccharide is linked to the complex of lptB_3 + lptF/SOV_09930 [lptG] (relation type not given).
  Heme is linked to glnQ_2/glnQ_4/drrA_2 (relation type not given).
  Betaine/Choline/L-Proline is linked to the complex of opuCA_1 + opuCC (relation type not given).
  Galactose oligosaccharide/Cyclomaltodextrin/Maltodextrin is linked to SOV_45510 [cycB] (relation type not given).
  L-Lysine is linked to the complex of glnQ_3 + artP/yecS_2 (relation type not given).
  L-Valine/L-Leucine/L-Isoleucine is linked to the complex of livF_1/livF_3/livF_4 + lptB_2/lptB_4/lptB_5 + livH_1/livH_4/livH_6 + braC_1 group (braC_1, braC_2, livK_1, braC_3, livK_2) (relation type not given).
  D-Methionine is linked to the complex of metN + metI_1 + metQ (relation type not given).
  Urea is linked to the complex of livF_2 + artM_2 + SOV_38390 [urtC] + livH_2 + amiC_2 (relation type not given).
  Oligopeptide is linked to oppF_2/oppF_3 (relation type not given).
  Nickel(2+) is linked to the complex of nikE_1/nikE_2 + gsiA_1 + nikA_1/nikA_2/nikA_3 (relation type not given).
  Phospholipid is linked to the complex of SOV_41290 [mlaF] + mlaE + SOV_41280 [mlaD] (relation type not given).
  Adenosine/Inosine/Uridine is linked to the complex of tmpC + SOV_30490 [nupC] + mglA + SOV_30500 [nupB] (relation type not given).
  Zinc cation is linked to the complex of znuC + znuB + znuA (relation type not given).
  Cobalt ion is linked to the complex of ecfT_8 + nikMN + ecfA3 (relation type not given).
  Nickel is linked to the complex of ecfT_8 + nikMN + ecfA3 (relation type not given).
  Biotin is linked to bioY (relation type not given).
  Biotin is linked to the complex of ecfT_1 group (ecfT_1, ecfT_2, ecfT_3, ecfT_4, ecfT_5, ecfT_6, ecfT_7) + ecfA1_1/ecfA1_2/ecfA2_6 + bioY (relation type not given).

Genes
  lptB_2 (SOV_12140): branched-chain amino acid transport system ATP-binding protein [K01995]
  lptB_4 (SOV_44710): branched-chain amino acid transport system ATP-binding protein [K01995]
  lptB_5 (SOV_52920): branched-chain amino acid transport system ATP-binding protein [K01995]
  livF_1 (SOV_12150): branched-chain amino acid transport system ATP-binding protein [K01996]
  livF_3 (SOV_44700): branched-chain amino acid transport system ATP-binding protein [K01996]
  livF_4 (SOV_52910): branched-chain amino acid transport system ATP-binding protein [K01996]
  livH_1 (SOV_12110): branched-chain amino acid transport system permease protein [K01997]
  livH_4 (SOV_44730): branched-chain amino acid transport system permease protein [K01997]
  livH_6 (SOV_52940): branched-chain amino acid transport system permease protein [K01997]
  braC_1 (SOV_08510): branched-chain amino acid transport system substrate-binding protein [K01999]
  braC_2 (SOV_12100): branched-chain amino acid transport system substrate-binding protein [K01999]
  livK_1 (SOV_43250): branched-chain amino acid transport system substrate-binding protein [K01999]
  braC_3 (SOV_44740): branched-chain amino acid transport system substrate-binding protein [K01999]
  livK_2 (SOV_52950): branched-chain amino acid transport system substrate-binding protein [K01999]
  ecfA3 (SOV_46150): cobalt/nickel transport system ATP-binding protein [K02006]
  nikMN (SOV_46130): cobalt/nickel transport system permease protein [K02007]
  ecfT_8 (SOV_46140): cobalt/nickel transport system permease protein [K02008]
  potA (SOV_05310): (GenBank) Spermidine\/putrescine import ATP-binding protein PotA [K02010; EC 7.2.2.7]
  phnV (SOV_05300): iron(III) transport system permease protein [K02011]
  idiA (SOV_05280): iron(III) transport system substrate-binding protein [K02012]
  futA1 (SOV_27810): iron(III) transport system substrate-binding protein [K02012]
  phnT (SOV_12920): (GenBank) Putative 2-aminoethylphosphonate import ATP-binding protein PhnT [K02017; EC 7.3.2.5]
  cysA (SOV_23190): (GenBank) Sulfate\/thiosulfate import ATP-binding protein CysA [K02017; EC 7.3.2.5]
  cysT (SOV_12910): Sulfate transport system permease protein CysT [K02018]
  SOV_46950: molybdate ABC transporter periplasmic molybdate-binding protein [K02020]
  pstB3 (SOV_03020): (GenBank) Phosphate import ATP-binding protein PstB 3 [K02036; EC 7.3.2.1]
  pstB (SOV_42930): (GenBank) Phosphate import ATP-binding protein PstB [K02036; EC 7.3.2.1]
  pstC_1 (SOV_03150): phosphate transport system permease protein [K02037]
  pstC_2 (SOV_42950): phosphate transport system permease protein [K02037]
  pstA_1 (SOV_03160): phosphate transport system permease protein [K02038]
  pstA_2 (SOV_42940): phosphate transport system permease protein [K02038]
  pstS1 (SOV_03140): phosphate transport system substrate-binding protein [K02040]
  pstS (SOV_42960): phosphate transport system substrate-binding protein [K02040]
  SOV_41290: phospholipid/cholesterol/gamma-HCH transport system ATP-binding protein [K02065]
  mlaE (SOV_41300): phospholipid/cholesterol/gamma-HCH transport system permease protein [K02066]
  SOV_41280: phospholipid/cholesterol/gamma-HCH transport system substrate-binding protein [K02067]
  metN (SOV_00240): D-methionine transport system ATP-binding protein [K02071]
  metI_1 (SOV_00250): D-methionine transport system permease protein [K02072]
  metQ (SOV_36800): D-methionine transport system substrate-binding protein [K02073]
  glnQ_2 (SOV_05760): (GenBank) Glutamine transport ATP-binding protein GlnQ [K02193; EC 7.6.2.5]
  glnQ_4 (SOV_31890): (GenBank) Glutamine transport ATP-binding protein GlnQ [K02193; EC 7.6.2.5]
  drrA_2 (SOV_35490): (GenBank) Doxorubicin resistance ATP-binding protein DrrA [K02193; EC 7.6.2.5]
  bacA (SOV_02010): vitamin B12/bleomycin/antimicrobial peptide transport system ATP-binding/permease protein [K02471]
  yddA (SOV_05550): vitamin B12/bleomycin/antimicrobial peptide transport system ATP-binding/permease protein [K02471]
  bioY (SOV_48920): biotin transport system substrate-specific component [K03523]
  SOV_19180: tungstate transport system substrate-binding protein [K05772]
  cysW (SOV_31730): tungstate transport system permease protein [K05773]
  opuCC (SOV_07010): osmoprotectant transport system substrate-binding protein [K05845]
  opuCA_1 (SOV_07020): (GenBank) Glycine betaine\/carnitine\/choline transport ATP-binding protein OpuCA [K05847; EC 7.6.2.9]
  opuCA_2 (SOV_31720): (GenBank) Glycine betaine\/carnitine\/choline transport ATP-binding protein OpuCA [K06857; EC 7.3.2.6]
  lptB_3 (SOV_40980): (GenBank) Lipopolysaccharide export system ATP-binding protein LptB [K06861; EC 7.5.2.5]
  tmpC (SOV_30520): basic membrane protein A and related proteins [K07335]
  lptB_1 (SOV_01350): lipooligosaccharide transport system ATP-binding protein [K09695]
  drrA_4 (SOV_48600): lipooligosaccharide transport system ATP-binding protein [K09695]
  ftsX (SOV_39340): cell division transport system permease protein [K09811]
  ftsE (SOV_39350): cell division transport system ATP-binding protein [K09812]
  znuA (SOV_50240): zinc transport system substrate-binding protein [K09815]
  znuB (SOV_50260): zinc transport system permease protein [K09816]
  znuC (SOV_50250): (GenBank) Zinc import ATP-binding protein ZnuC [K09817; EC 7.2.2.20]
  glnH_1 (SOV_00530): glutamine transport system substrate-binding protein [K10036]
  glnH_2 (SOV_24810): glutamine transport system substrate-binding protein [K10036]
  glnH_3 (SOV_39540): glutamine transport system substrate-binding protein [K10036]
  glnP (SOV_39530): glutamine transport system permease protein [K10037]
  glnQ_5 (SOV_39520): (GenBank) Glutamine transport ATP-binding protein GlnQ [K10038; EC 7.4.2.1]
  oppF_2 (SOV_25200): oligopeptide transport system ATP-binding protein [K10823]
  oppF_3 (SOV_38170): oligopeptide transport system ATP-binding protein [K10823]
  nikE_1 (SOV_25760): (GenBank) Nickel import ATP-binding protein NikE [K10824; EC 7.2.2.11]
  nikE_2 (SOV_30100): (GenBank) Nickel import ATP-binding protein NikE [K10824; EC 7.2.2.11]
  apxIB_1 (SOV_23880): ATP-binding cassette, subfamily B, bacterial HlyB/CyaB [K11004]
  apxIB_2 (SOV_28020): ATP-binding cassette, subfamily B, bacterial HlyB/CyaB [K11004]
  apxIB_3 (SOV_28040): ATP-binding cassette, subfamily B, bacterial HlyB/CyaB [K11004]
  SOV_41080: Putative multidrug export ATP-binding\/permease protein [K11085; EC 7.5.2.6]
  SOV_09930: lipopolysaccharide export system permease protein [K11720]
  lptF (SOV_40970): lipopolysaccharide export system permease protein [K11720]
  amiC_2 (SOV_38410): urea transport system substrate-binding protein [K11959]
  livH_2 (SOV_38400): urea transport system permease protein [K11960]
  SOV_38390: urea transport system permease protein [K11961]
  artM_2 (SOV_38380): urea transport system ATP-binding protein [K11962]
  livF_2 (SOV_38370): urea transport system ATP-binding protein [K11963]
  SOV_29990: ATP-binding cassette, subfamily B, bacterial IrtB/YbtQ [K14699; EC 7.-.-.-]
  irtB (SOV_33920): ATP-binding cassette, subfamily B, bacterial IrtB/YbtQ [K14699; EC 7.-.-.-]
  SOV_16820: molybdate/tungstate transport system substrate-binding protein [K15495]
  SOV_08110: sulfonate transport system substrate-binding protein [K15553]
  ssuA_4 (SOV_43690): sulfonate transport system substrate-binding protein [K15553]
  ssuA_5 (SOV_44320): sulfonate transport system substrate-binding protein [K15553]
  SOV_46980: sulfonate transport system substrate-binding protein [K15553]
  SOV_47000: sulfonate transport system substrate-binding protein [K15553]
  ssuA_7 (SOV_47210): sulfonate transport system substrate-binding protein [K15553]
  cmpB (SOV_08090): sulfonate transport system permease protein [K15554]
  ssuC_4 (SOV_44310): sulfonate transport system permease protein [K15554]
  ssuC_6 (SOV_46970): sulfonate transport system permease protein [K15554]
  ssuC_7 (SOV_46990): sulfonate transport system permease protein [K15554]
  ssuC_8 (SOV_47030): sulfonate transport system permease protein [K15554]
  ssuC_9 (SOV_47200): sulfonate transport system permease protein [K15554]
  ssuB_2 (SOV_44300): (GenBank) Aliphatic sulfonates import ATP-binding protein SsuB [K15555; EC 7.6.2.14]
  cmpD_3 (SOV_46960): (GenBank) Bicarbonate transport ATP-binding protein CmpD [K15555; EC 7.6.2.14]
  cmpD_5 (SOV_47050): (GenBank) Bicarbonate transport ATP-binding protein CmpD [K15555; EC 7.6.2.14]
  nikA_1 (SOV_25800): nickel transport system substrate-binding protein [K15584]
  nikA_2 (SOV_29760): nickel transport system substrate-binding protein [K15584]
  nikA_3 (SOV_29870): nickel transport system substrate-binding protein [K15584]
  gsiA_1 (SOV_25770): (GenBank) Glutathione import ATP-binding protein GsiA [K15587; EC 7.2.2.11]
  SOV_45510: arabinogalactan oligomer / maltooligosaccharide transport system substrate-binding protein [K15770]
  cydD (SOV_01460): ATP-binding cassette, subfamily C, bacterial CydD [K16013]
  SOV_30670: ATP-binding cassette, subfamily C, bacterial CydD [K16013]
  ecfT_1 (SOV_00320): energy-coupling factor transport system permease protein [K16785]
  ecfT_2 (SOV_04350): energy-coupling factor transport system permease protein [K16785]
  ecfT_3 (SOV_26170): energy-coupling factor transport system permease protein [K16785]
  ecfT_4 (SOV_29390): energy-coupling factor transport system permease protein [K16785]
  ecfT_5 (SOV_30700): energy-coupling factor transport system permease protein [K16785]
  ecfT_6 (SOV_33890): energy-coupling factor transport system permease protein [K16785]
  ecfT_7 (SOV_38640): energy-coupling factor transport system permease protein [K16785]
  ecfA1_1 (SOV_04330): energy-coupling factor transport system ATP-binding protein [K16786; EC 7.-.-.-]
  ecfA1_2 (SOV_29410): energy-coupling factor transport system ATP-binding protein [K16786; EC 7.-.-.-]
  ecfA2_6 (SOV_38660): energy-coupling factor transport system ATP-binding protein [K16786; EC 7.-.-.-]
  yxeM_1 (SOV_32510): putative S-methylcysteine transport system substrate-binding protein [K16961]
  yxeM_2 (SOV_46860): putative S-methylcysteine transport system substrate-binding protein [K16961]
  yxeN_1 (SOV_32500): putative S-methylcysteine transport system permease protein [K16962]
  yxeN_2 (SOV_46890): putative S-methylcysteine transport system permease protein [K16962]
  yxeO_1 (SOV_32490): putative S-methylcysteine transport system ATP-binding protein [K16963]
  yxeO_2 (SOV_46880): putative S-methylcysteine transport system ATP-binding protein [K16963]
  artP (SOV_08820): putative lysine transport system substrate-binding protein [K17073]
  yecS_2 (SOV_08830): putative lysine transport system substrate-binding protein [K17073]
  glnQ_3 (SOV_08840): putative lysine transport system ATP-binding protein [K17076]
  SOV_09270: ATP-binding cassette, subfamily B, multidrug efflux pump [K18887]
  SOV_09280: ATP-binding cassette, subfamily B, multidrug efflux pump [K18888]
  glnQ_1 (SOV_03100): (GenBank) Glutamine transport ATP-binding protein GlnQ [K23060; EC 7.4.2.1]
  artM_1 (SOV_19170): (GenBank) Arginine transport ATP-binding protein ArtM [K23060; EC 7.4.2.1]
  SOV_30500: general nucleoside transport system permease protein [K23535]
  SOV_30490: general nucleoside transport system permease protein [K23536]
  mglA (SOV_30510): general nucleoside transport system ATP-binding protein [K23537]
